Pyruvate fermentation in Paenibacillus beijingensis

Class: Fermentation. Proteins placed by automatic annotation (unreviewed entries).

Sub-pathway: formate from pyruvate
Step 1 of 1: formate C-acetyltransferase (EC 2.3.1.54). Genes: VN24_13495 (A0A0D5NJF2)
  formate + acetyl-CoA = pyruvate + CoA [RHEA:11844]
